One subsystem of Gut microbiome atlas model msp_0141, a genome-scale metabolic model of Blautia massiliensis (metagenomic species pangenome msp_0141): 18 reactions.
The model file names no subsystems; reactions are grouped by the subsystem or pathway that their identifiers have in BiGG, VMH, KEGG or MetaCyc, so a group may be only a fragment of its pathway.

1. L-Tyrosine:tRNA(Tyr) ligase (AMP-forming), EC 6.1.1.1
   ATP + H+ + L-Tyrosine + tRNA(Tyr) => PPi + AMP + L-Tyrosyl-tRNA(Tyr)  (cytosol)

2. L-Alanine:tRNA(Ala) ligase (AMP-forming), EC 6.1.1.7
   ATP + L-Alanine + H+ + tRNA(Ala) => PPi + AMP + L-Alanyl-tRNA  (cytosol)

3. L-Arginine:tRNA(Arg) ligase (AMP-forming), EC 6.1.1.19
   ATP + L-Arginine + H+ + tRNA(Arg) => PPi + AMP + L-Arginyl-tRNA  (cytosol)

4. L-Asparagine:tRNA(Asn) ligase (AMP-forming), EC 6.1.1.22
   ATP + H+ + L-Asparagine + tRNA(Asn) => PPi + AMP + Asn-tRNA(Asn)  (cytosol)

5. L-Cysteine:tRNA(Cys) ligase (AMP-forming), EC 6.1.1.16
   ATP + H+ + L-Cysteine + tRNA(Cys) => PPi + AMP + L-Cysteinyl-tRNA(Cys)  (cytosol)

6. L-Glutamine:tRNA(Gln) ligase (AMP-forming), EC 6.1.1.18
   ATP + L-Glutamine + H+ + tRNA(Gln) => PPi + AMP + Gln-tRNA(Gln)  (cytosol)

7. Glycine:tRNA(Gly) ligase (AMP-forming), EC 6.1.1.14
   ATP + Glycine + H+ + tRNA(Gly) => PPi + AMP + Glycyl-tRNA(Gly)  (cytosol)

8. L-Histidine:tRNA(His) ligase (AMP-forming), EC 6.1.1.21
   ATP + H+ + L-Histidine + tRNA(His) => PPi + AMP + L-Histidyl-tRNA(His)  (cytosol)

9. L-Isoleucine:tRNA(Ile) ligase (AMP-forming), EC 6.1.1.5
   ATP + H+ + L-Isoleucine + tRNA(Ile) => PPi + AMP + L-Isoleucyl-tRNA(Ile)  (cytosol)

10. L-Leucine:tRNA(Leu) ligase (AMP-forming), EC 6.1.1.4
   ATP + H+ + L-Leucine + tRNA(Leu) => PPi + AMP + L-Leucyl-tRNA  (cytosol)

11. L-Methionine:tRNAMet ligase (AMP-forming), EC 6.1.1.10
   ATP + L-Methionine + H+ + tRNA(Met) => PPi + AMP + L-Methionyl-tRNA  (cytosol)

12. L-Phenylalanine:tRNA(Ala) ligase (AMP-forming), EC 6.1.1.20
   ATP + L-Phenylalanine + H+ + tRNA(Phe) => PPi + AMP + L-Phenylalanyl-tRNA(Phe)  (cytosol)

13. L-Proline:tRNA(Pro) ligase (AMP-forming), EC 6.1.1.15
   ATP + H+ + L-Proline + tRNA(Pro) => PPi + AMP + L-Prolyl-tRNA(Pro)  (cytosol)

14. L-Serine:tRNA(Ser) ligase (AMP-forming), EC 6.1.1.11
   ATP + L-Serine + tRNA(Ser) => PPi + AMP + L-Seryl-tRNA(Ser)  (cytosol)

15. L-Threonine:tRNA(Thr) ligase (AMP-forming), EC 6.1.1.3
   ATP + L-Threonine + tRNA(Thr) => PPi + AMP + L-Threonyl-tRNA(Thr)  (cytosol)

16. L-Tryptophan -tRNA(Trp) ligase (AMP-forming), EC 6.1.1.2
   ATP + L-Tryptophan + H+ + tRNA(Trp) => PPi + AMP + L-Tryptophanyl-tRNA(Trp)  (cytosol)

17. L-Valine:tRNAVal ligase (AMP-forming), EC 6.1.1.9
   ATP + H+ + L-Valine + tRNA(Val) => PPi + AMP + L-Valyl-tRNA(Val)  (cytosol)

18. L-Aspartate:tRNA(Asp) ligase (AMP-forming), EC 6.1.1.12, 6.1.1.23
   ATP + L-Aspartate + H+ + tRNA(Asp) => PPi + AMP + L-Aspartyl-tRNA(Asp)  (cytosol)

Subsystem: Aminoacyl-tRNA biosynthesis